UMP biosynthesis via salvage pathway in Mycolicibacterium diernhoferi

Class: Pyrimidine metabolism. Proteins placed by automatic annotation (unreviewed entries).

Sub-pathway: UMP from uracil
Step 1 of 1: uracil phosphoribosyltransferase (EC 2.4.2.9). Genes: upp (CRI78_25475, A0A1Q4H484), upp (CRI78_27575, A0A1Q4HFD4)
  UMP + diphosphate = 5-phospho-alpha-D-ribose 1-diphosphate + uracil [RHEA:13017]
